Methylglyoxal degradation in Tabrizicola piscis

Class: Secondary metabolite metabolism. Proteins placed by automatic annotation (unreviewed entries).

Sub-pathway: (R)-lactate from methylglyoxal
Step 2 of 2: hydroxyacylglutathione hydrolase (EC 3.1.2.6). Genes: gloB (EI545_13255, A0A3S8U861)
  an S-(2-hydroxyacyl)glutathione + H2O = a 2-hydroxy carboxylate + glutathione + H(+) [RHEA:21864]
